Organism: Aethionema arabicum
Source: PlantRegMap
Method: promoter motif matches that lie in conserved elements or pass the FunTFBS conservation filter

Targets with a functional binding site (FunTFBS) (231):
AA32G01198, AA29G00025, AA30G00107, AA44G00547, AA29G00154, AA123G00027, AA26G00514, AA299G00002, AA3G00233, AA31G00008, AA50G00063, AA21G00012, AA87G00248, AA61G00568, AA44G00418, AA10G00171, AA10G00319, AA33G00073, AA33G00084, AA5G00132, AA38G00112, AA39G00554, AA22G00072, AA25G00100, AA53G00775,
AA30G00191, AA4G00224, AA118G00057, AA289G00001, AA123G00132, AA25G00058, AA61G00220, AA65G00198, AA62G00001, AA54G00046, AA4G00256, AA7G00058, AA26G00072, AA21G00322, AA53G00383, AA3G00138, AA53G01136, AA44G00422, AA11G00015, AA19G00322, AA6G00267, AA93G00123, AA44G00580, AA87G00082, AA112G00003,
AA18G00014, AA32G00839, AA26G00273, AA7G00070, AA2G00149, AA231G00002, AA102G00315, AA16G00081, AA8G00045, AA19G00259, AA39G00205, AA16G00057, AA104G00005, AA10G00297, AA57G00472, AA5G00253, AA40G00141, AA10G00084, AA32G00563, AA61G00089, AA40G00266, AA40G00282, AA22G00085, AA46G00117, AA42G00036,
AA77G00026, AA40G00236, AA44G00320, AA57G00015, AA44G00223, AA29G00214, AA102G00123, AA57G00025, AA21G00407, AA29G00119, AA15G00140, AA61G00248, AA5G00150, AA31G00124, AA31G00131, AA46G00104, AA15G00104, AA2G00148, AA14G00031, AA123G00096, AA57G00429, AA32G00316, AA39G00226, AA13G00081, AA30G00261,
AA19G00471, AA77G00025, AA81G00067, AA30G00101, AA75G00001, AA260G00006, AA40G00362, AA53G00724, AA28G00035, AA19G00112, AA53G01180, AA46G00105, AA18G00188, AA65G00105, AA102G00137, AA37G00048, AA53G00592, AA1034G00001, AA5G00218, AA31G00602, AA93G00124, AA18G00189, AA21G00538, AA87G00221, AA44G00406,
AA33G00181, AA13G00042, AA20G00035, AA87G00075, AA103G00014, AA30G00262, AA32G01064, AA60G00001, AA32G00464, AA7G00090, AA5G00190, AA23G00087, AA21G00263, AA32G01168, AA46G00110, AA39G00374, AA3G00279, AA29G00213, AA39G00262, AA6G00112, AA394G00011, AA32G00405, AA50G00064, AA7G00054, AA57G00026,
AA26G00442, AA102G00023, AA32G00841, AA37G00052, AA4G00257, AA15G00158, AA79G00014, AA31G00352, AA12G00050, AA54G00352, AA27G00194, AA61G00088, AA6G00266, AA4G00189, AA32G01096, AA40G00390, AA54G00038, AA25G00101, AA11G00094, AA25G00024, AA33G00085, AA20G00069, AA3G00133, AA3G00060, AA32G00436,
AA87G00035, AA31G00826, AA4G00019, AA31G00072, AA189G00002, AA54G00401, AA1G00095, AA4G00292, AA32G00128, AA10G00145, AA53G01330, AA15G00312, AA4G00261, AA71G00019, AA19G00313, AA53G00224, AA61G00385, AA53G01324, AA12G00026, AA26G00211, AA5G00153, AA19G00062, AA22G00045, AA136G00002, AA31G00755,
AA19G00113, AA7G00089, AA52G00006, AA57G00185, AA27G00183, AA44G00357, AA169G00009, AA11G00144, AA19G00199, AA215G00005, AA15G00141, AA32G00524, AA30G00007, AA44G00575, AA23G00014, AA10G00194, AA33G00311, AA6G00345, AA35G00038, AA32G00379, AA8G00066, AA46G00025, AA42G00043, AA152G00001, AA3G00108,
AA32G00267, AA53G00440, AA8G00159, AA19G00404, AA19G00167, AA30G00183

Targets with a motif in a conserved element (462):
AA4G00153, AA54G00234, AA7G00144, AA26G00703, AA90G00060, AA37G00053, AA44G00016, AA25G00013, AA102G00264, AA32G00603, AA26G00076, AA29G00163, AA39G00252, AA24G00036, AA18G00217, AA44G00495, AA5G00013, AA31G00299, AA105G00024, AA57G00046, AA248G00001, AA57G00228, AA54G00004, AA93G00192, AA1G00053,
AA5G00072, AA310G00004, AA61G00159, AA43G00102, AA31G00770, AA44G00190, AA31G00710, AA30G00358, AA30G00179, AA31G00061, AA46G00119, AA6G00057, AA21G00342, AA27G00204, AA53G00007, AA87G00276, AA30G00100, AA205G00004, AA53G00623, AA46G00134, AA33G00299, AA10G00374, AA39G00283, AA21G00472, AA17G00036,
AA39G00104, AA18G00116, AA40G00087, AA10G00370, AA31G00882, AA30G00371, AA65G00262, AA26G00686, AA321G00003, AA30G00257, AA44G00203, AA30G00016, AA61G00519, AA26G00747, AA19G00174, AA10G00477, AA27G00182, AA26G00481, AA30G00202, AA57G00488, AA5G00012, AA7G00049, AA5G00266, AA30G00336, AA394G00010,
AA28G00002, AA26G00123, AA38G00011, AA46G00181, AA40G00608, AA324G00003, AA57G00432, AA53G00923, AA68G00053, AA46G00097, AA42G00045, AA21G00061, AA61G00561, AA29G00268, AA93G00101, AA5G00200, AA38G00097, AA19G00052, AA26G00571, AA47G00003, AA60G00153, AA8G00234, AA32G01068, AA78G00027, AA26G00441,
AA19G00051, AA56G00066, AA32G00991, AA65G00253, AA53G01016, AA60G00009, AA44G00493, AA40G00418, AA31G00408, AA12G00209, AA32G01121, AA8G00141, AA26G00268, AA31G00700, AA57G00500, AA46G00216, AA32G00717, AA13G00026, AA53G01294, AA10G00439, AA7G00107, AA31G00885, AA57G00491, AA9G00086, AA221G00010,
AA11G00036, AA464G00002, AA347G00008, AA7G00052, AA30G00182, AA57G00211, AA6G00235, AA32G00008, AA18G00231, AA6G00329, AA32G00002, AA53G00314, AA31G00359, AA213G00002, AA32G01116, AA8G00007, AA6G00271, AA8G00231, AA30G00158, AA53G00433, AA65G00186, AA40G00516, AA30G00276, AA37G00192, AA102G00104,
AA40G00218, AA21G00410, AA29G00170, AA31G00236, AA5G00073, AA93G00205, AA32G01144, AA31G00477, AA39G00781, AA61G00345, AA87G00376, AA704G00001, AA61G00544, AA26G00074, AA30G00099, AA6G00277, AA61G00227, AA32G01069, AA26G00384, AA102G00083, AA40G00341, AA123G00161, AA7G00118, AA93G00136, AA47G00002,
AA18G00101, AA21G00261, AA53G00313, AA37G00143, AA31G00643, AA53G00334, AA53G00434, AA44G00272, AA93G00175, AA31G00122, AA26G00199, AA118G00066, AA93G00215, AA31G00173, AA4G00262, AA25G00162, AA53G00315, AA71G00002, AA46G00202, AA32G00475, AA53G00317, AA29G00067, AA39G00328, AA21G00461, AA8G00161,
AA26G00426, AA36G00019, AA26G00274, AA75G00049, AA26G00567, AA39G00813, AA85G00015, AA1538G00001, AA228G00018, AA39G00386, AA29G00070, AA26G00758, AA101G00011, AA12G00078, AA11G00066, AA31G00626, AA16G00026, AA26G00776, AA39G00599, AA26G00766, AA53G00316, AA246G00008, AA4G00021, AA32G00565, AA55G00009,
AA1G00066, AA102G00033, AA40G00569, AA19G00162, AA15G00209, AA128G00001, AA31G00642, AA21G00326, AA38G00091, AA32G00672, AA15G00112, AA32G00218, AA26G00783, AA39G00550, AA8G00298, AA139G00004, AA33G00353, AA993G00001, AA64G00022, AA40G00195, AA26G00771, AA8G00192, AA26G00089, AA44G00653, AA65G00046,
AA53G01094, AA99G00009, AA32G00719, AA27G00028, AA37G00125, AA53G01131, AA84G00015, AA57G00335, AA12G00047, AA39G00150, AA30G00187, AA12G00013, AA29G00240, AA53G01376, AA31G00503, AA39G00304, AA21G00050, AA53G00299, AA31G00764, AA30G00168, AA89G00006, AA15G00132, AA6G00242, AA30G00198, AA87G00099,
AA31G00890, AA7G00086, AA40G00400, AA21G00051, AA29G00313, AA29G00332, AA4G00151, AA26G00497, AA39G00101, AA39G00204, AA32G00279, AA29G00072, AA40G00379, AA10G00067, AA54G00250, AA60G00168, AA31G00023, AA8G00223, AA31G00259, AA3G00103, AA85G00018, AA10G00438, AA53G00600, AA17G00107, AA25G00030,
AA31G00075, AA15G00279, AA32G00988, AA59G00020, AA2G00044, AA39G00095, AA92G00003, AA65G00277, AA66G00022, AA140G00015, AA53G00942, AA78G00037, AA53G00049, AA93G00065, AA4G00144, AA61G00047, AA32G00861, AA19G00422, AA39G00489, AA102G00009, AA30G00094, AA32G00326, AA31G00364, AA8G00011, AA56G00010,
AA4G00005, AA52G00017, AA60G00025, AA32G01147, AA304G00006, AA38G00037, AA29G00265, AA21G00499, AA38G00068, AA60G00279, AA169G00003, AA40G00250, AA39G00622, AA39G00682, AA44G00494, AA41G00046, AA62G00071, AA18G00102, AA53G00672, AA18G00099, AA31G00020, AA26G00264, AA6G00225, AA53G01304, AA8G00276,
AA6G00145, AA31G00506, AA6G00033, AA53G01019, AA61G00053, AA44G00277, AA16G00005, AA32G00637, AA26G00169, AA52G00040, AA26G00427, AA60G00222, AA4G00139, AA44G00695, AA31G00688, AA57G00175, AA53G01337, AA13G00046, AA68G00049, AA136G00007, AA65G00242, AA32G00566, AA8G00361, AA26G00083, AA93G00193,
AA8G00337, AA12G00012, AA54G00036, AA40G00340, AA96G00068, AA18G00196, AA37G00191, AA26G00671, AA26G00475, AA39G00217, AA96G00089, AA54G00199, AA53G00263, AA87G00098, AA21G00248, AA19G00273, AA53G01130, AA8G00067, AA37G00163, AA89G00031, AA17G00101, AA32G01115, AA40G00299, AA65G00066, AA46G00121,
AA26G00502, AA18G00085, AA96G00024, AA31G00076, AA53G00616, AA57G00357, AA32G00133, AA26G00393, AA57G00329, AA87G00080, AA46G00215, AA32G00986, AA53G00023, AA54G00051, AA32G00419, AA4G00212, AA131G00066, AA27G00069, AA53G01093, AA31G00062, AA3G00065, AA110G00013, AA10G00155, AA54G00376, AA54G00431,
AA42G00037, AA32G00217, AA32G00756, AA13G00050, AA42G00019, AA96G00161, AA303G00008, AA131G00051, AA26G00229, AA21G00498, AA40G00656, AA78G00026, AA21G00129, AA31G00869, AA31G00435, AA61G00062, AA26G00171, AA16G00084, AA5G00201, AA19G00096, AA44G00253, AA26G00782, AA8G00130, AA16G00072, AA10G00315,
AA5G00261, AA78G00038, AA25G00052, AA8G00230, AA10G00373, AA53G00254, AA39G00492, AA40G00249, AA218G00009, AA29G00226, AA2G00004, AA65G00303

Regulon: AA33G00153 targets
